GDP-L-fucose biosynthesis via de novo pathway in Shewanella canadensis

Class: Nucleotide-sugar biosynthesis. Proteins placed by automatic annotation (unreviewed entries).

Sub-pathway: GDP-L-fucose from GDP-alpha-D-mannose
Step 2 of 2: GDP-L-fucose synthase (EC 1.1.1.271). Genes: fcl (EKG38_24110, A0A431WKH8)
  GDP-beta-L-fucose + NADP(+) = GDP-4-dehydro-alpha-D-rhamnose + NADPH + H(+) [RHEA:18885]
